Pathway: Streptomycin biosynthesis - Streptococcus lactarius
KEGG pathway slat00521
Organism: Streptococcus lactarius (Prokaryotes > Bacteria > Bacilli > Streptococcus)
The steps and any description are KEGG's general ones. This genome's genes are matched to them by orthology.
Class: Metabolism > Biosynthesis of other secondary metabolites

dTDP-L-Rha biosynthesis, Glc-1P => dTDP-L-Rha (module M00793, complete in this genome)
1. D-Glucose 1-phosphate => dTDP-glucose. dTTP + D-Glucose 1-phosphate <=> Diphosphate + dTDP-glucose (R02328, EC 2.7.7.24). Catalysed by glucose-1-phosphate thymidylyltransferase: rfbA (J4854_06995).
2. dTDP-glucose => dTDP-4-oxo-6-deoxy-D-glucose. dTDP-glucose <=> dTDP-4-oxo-6-deoxy-D-glucose + H2O (R06513, EC 4.2.1.46). Catalysed by dTDP-glucose 4,6-dehydratase: rfbB (J4854_06985).
3. dTDP-4-oxo-6-deoxy-D-glucose <=> dTDP-4-dehydro-beta-L-rhamnose (R06514, EC 5.1.3.13). Catalysed by dTDP-4-dehydrorhamnose 3,5-epimerase: J4854_06990.
4. dTDP-4-dehydro-beta-L-rhamnose => dTDP-L-rhamnose. dTDP-L-rhamnose + NADP+ <=> dTDP-4-dehydro-beta-L-rhamnose + NADPH + H+ (R02777, EC 1.1.1.133). Catalysed by dTDP-4-dehydrorhamnose reductase: rfbD (J4854_04545).

Further reactions
* D-Glucose 1-phosphate <=> D-Glucose 6-phosphate (R08639, EC 5.4.2.2). Catalysed by phosphoglucomutase: J4854_05625, J4854_08740.
* 1D-myo-Inositol 3-phosphate => myo-Inositol. 1D-myo-Inositol 3-phosphate + H2O <=> myo-Inositol + Orthophosphate (R01187, EC 3.1.3.25). Catalysed by myo-inositol-1(or 4)-monophosphatase: J4854_04430.
* D-Glucose => D-Glucose 6-phosphate. ATP + D-Glucose <=> ADP + D-Glucose 6-phosphate (R00299, EC 2.7.1.2). Catalysed by glucokinase: J4854_06100.

Modules complete in this genome
* dTDP-L-Rha biosynthesis, Glc-1P => dTDP-L-Rha (M00793)
